One subsystem of EMBL GEMs Nocardia harenae NBRC 108248, a genome-scale metabolic model of Nocardia harenae NBRC 108248: 84 reactions and 21 genes.
The model file names no subsystems; reactions are grouped by the subsystem or pathway that their identifiers have in BiGG, VMH, KEGG or MetaCyc, so a group may be only a fragment of its pathway.

reaction | equation | compartment | EC | gene rule | PMID
Aldose reductase (acetol) | Acetol + H+ + NADH => (R)-Propane-1,2-diol + NAD+ | cytosol | - | - | -
Diacylglycerol kinase (n-C16:0) | 1,2-Diacyl-sn-glycerol (dihexadecanoyl, n-C16:0) + ATP => ADP + H+ + 1,2-dihexadecanoyl-sn-glycerol 3-phosphate | cytosol | 2.7.1.107 | WP_084505551.1 | -
CDP-diacylglycerol synthetase (n-C16:0) | CTP + H+ + 1,2-dihexadecanoyl-sn-glycerol 3-phosphate => CDP-1,2-dihexadecanoylglycerol + Diphosphate | cytosol | 2.7.7.41 | WP_067660615.1 or WP_084505832.1 | -
CDPPT160 | CDP-1,2-dihexadecanoylglycerol + Myo-Inositol => CMP + H+ + Phosphatidyl 1D myo inositol | cytosol | - | WP_067656637.1 | -
Phosphatidylglycerol synthase (n-C16:0) | CDP-1,2-dihexadecanoylglycerol + Glycerol 3-phosphate => CMP + H+ + Phosphatidylglycerophosphate (dihexadecanoyl, n-C16:0) | cytosol | 2.7.8.5 | WP_067649671.1 or WP_067656746.1 | -
Phosphatidylglycerol phosphate phosphatase (n-C16:0) | H2O + Phosphatidylglycerophosphate (dihexadecanoyl, n-C16:0) => Phosphatidylglycerol (dihexadecanoyl, n-C16:0) + Phosphate | cytosol | 3.1.3.27 | - | -
Phosphatidylserine syntase (n-C16:0) | CDP-1,2-dihexadecanoylglycerol + L-Serine => CMP + H+ + Phosphatidylserine (dihexadecanoyl, n-C16:0) | cytosol | 2.7.8.8 | WP_067654173.1 | -
Phosphatidylserine decarboxylase (n-C16:0) | H+ + Phosphatidylserine (dihexadecanoyl, n-C16:0) => CO2 + Phosphatidylethanolamine (dihexadecanoyl, n-C16:0) | cytosol | 4.1.1.65 | WP_067653911.1 | -
Lysophospholipase L2 (2-acylglycerophosphotidate, n-C12:0) | 2-dodecanoyl-sn-glycerol 3-phosphate + H2O => Dodecanoate (n-C12:0) + Glycerol 3-phosphate + 2 H+ | cytosol | 3.1.1.5 | - | -
2-acyl-glycerophospho-ethanolamine acyltransferase (n-C12:0) | 2-Acyl-sn-glycero-3-phosphoethanolamine (n-C12:0) + ATP + Dodecanoate (n-C12:0) => AMP + Phosphatidylethanolamine (didodecanoyl, n-C12:0) + Diphosphate | cytosol | - | WP_067652736.1 or WP_067658484.1 | -
2-acyl-glycerophospho-glycerol acyltransferase (n-C12:0) | 2-Acyl-sn-glycero-3-phosphoglycerol (n-C12:0) + ATP + Dodecanoate (n-C12:0) => AMP + Phosphatidylglycerol (didodecanoyl, n-C12:0) + Diphosphate | cytosol | - | WP_067652736.1 or WP_067658484.1 | -
Glycerol-3-phosphate acyltransferase (C12:0) | Dodecanoyl-ACP (n-C12:0ACP) + Glycerol 3-phosphate => 1-dodecanoyl-sn-glycerol 3-phosphate + Acyl carrier protein | cytosol | 2.3.1.15 | - | -
1-tetradecanoyl-sn-glycerol 3-phosphate O-acyltransferase (n-C12:0) | 1-dodecanoyl-sn-glycerol 3-phosphate + Dodecanoyl-ACP (n-C12:0ACP) => Acyl carrier protein + 1,2-didodecanoyl-sn-glycerol 3-phosphate | cytosol | 2.3.1.51 | WP_067657753.1 | -
CDP-diacylglycerol synthetase (n-C12:0) | CTP + H+ + 1,2-didodecanoyl-sn-glycerol 3-phosphate => CDP-1,2-didodecanoylglycerol + Diphosphate | cytosol | 2.7.7.41 | WP_067660615.1 | -
CDP-Diacylglycerol pyrophostatase (n-C12:0) | CDP-1,2-didodecanoylglycerol + H2O => CMP + 2 H+ + 1,2-didodecanoyl-sn-glycerol 3-phosphate | cytosol | 3.6.1.26 | - | -
Glycerol-3-phosphate acyltransferase (C14:0) | Glycerol 3-phosphate + Myristoyl-ACP (n-C14:0ACP) => 1-tetradecanoyl-sn-glycerol 3-phosphate + Acyl carrier protein | cytosol | 2.3.1.15 | - | -
1-tetradecanoyl-sn-glycerol 3-phosphate O-acyltransferase (n-C14:0) | 1-tetradecanoyl-sn-glycerol 3-phosphate + Myristoyl-ACP (n-C14:0ACP) => Acyl carrier protein + 1,2-ditetradecanoyl-sn-glycerol 3-phosphate | cytosol | 2.3.1.51 | WP_067657753.1 | -
CDP-diacylglycerol synthetase (n-C14:0) | CTP + H+ + 1,2-ditetradecanoyl-sn-glycerol 3-phosphate => CDP-1,2-ditetradecanoylglycerol + Diphosphate | cytosol | 2.7.7.41 | WP_067660615.1 | -
CDP-Diacylglycerol pyrophostatase (n-C14:0) | CDP-1,2-ditetradecanoylglycerol + H2O => CMP + 2 H+ + 1,2-ditetradecanoyl-sn-glycerol 3-phosphate | cytosol | 3.6.1.26 | - | -
Glycerol-3-phosphate acyltransferase (C14:1) | Glycerol 3-phosphate + Cis-tetradec-7-enoyl-[acyl-carrier protein] (n-C14:1) => 1-tetradec-7-enoyl-sn-glycerol 3-phosphate + Acyl carrier protein | cytosol | 2.3.1.15 | - | -
1-tetradec-7-enoyl-sn-glycerol 3-phosphate O-acyltransferase (n-C14:1) | 1-tetradec-7-enoyl-sn-glycerol 3-phosphate + Cis-tetradec-7-enoyl-[acyl-carrier protein] (n-C14:1) => Acyl carrier protein + 1,2-ditetradec-7-enoyl-sn-glycerol 3-phosphate | cytosol | 2.3.1.51 | WP_067657753.1 | -
Glycerol-3-phosphate acyltransferase (C16:0) | Glycerol 3-phosphate + Palmitoyl-ACP (n-C16:0ACP) => 1-hexadecanoyl-sn-glycerol 3-phosphate + Acyl carrier protein | cytosol | 2.3.1.15 | WP_084505141.1 | -
1-hexadecanoyl-sn-glycerol 3-phosphate O-acyltransferase (n-C16:0) | 1-hexadecanoyl-sn-glycerol 3-phosphate + Palmitoyl-ACP (n-C16:0ACP) => Acyl carrier protein + 1,2-dihexadecanoyl-sn-glycerol 3-phosphate | cytosol | 2.3.1.51 | WP_067647243.1 or WP_067655114.1 or WP_067657753.1 | -
Glycerol-3-phosphate acyltransferase (C16:1) | Glycerol 3-phosphate + Cis-hexadec-9-enoyl-[acyl-carrier protein] (n-C16:1) => 1-hexadec-9-enoyl-sn-glycerol 3-phosphate + Acyl carrier protein | cytosol | 2.3.1.15 | - | -
1-hexadec-7-enoyl-sn-glycerol 3-phosphate O-acyltransferase (n-C16:1) | 1-hexadec-9-enoyl-sn-glycerol 3-phosphate + Cis-hexadec-9-enoyl-[acyl-carrier protein] (n-C16:1) => Acyl carrier protein + 1,2-dihexadec-9-enoyl-sn-glycerol 3-phosphate | cytosol | 2.3.1.51 | WP_067657753.1 | -
CDP-diacylglycerol synthetase (n-C16:1) | CTP + H+ + 1,2-dihexadec-9-enoyl-sn-glycerol 3-phosphate => CDP-1,2-dihexadec-9-enoylglycerol + Diphosphate | cytosol | 2.7.7.41 | WP_067660615.1 | -
CDP-Diacylglycerol pyrophostatase (n-C16:1) | CDP-1,2-dihexadec-9-enoylglycerol + H2O => CMP + 2 H+ + 1,2-dihexadec-9-enoyl-sn-glycerol 3-phosphate | cytosol | 3.6.1.26 | - | -
Glycerol-3-phosphate acyltransferase (C18:0) | Glycerol 3-phosphate + Octadecanoyl-ACP (n-C18:0ACP) => 1-octadecanoyl-sn-glycerol 3-phosphate + Acyl carrier protein | cytosol | 2.3.1.15 | - | -
1-octadecanoyl-sn-glycerol 3-phosphate O-acyltransferase (n-C18:0) | 1-octadecanoyl-sn-glycerol 3-phosphate + Octadecanoyl-ACP (n-C18:0ACP) => Acyl carrier protein + 1,2-dioctadecanoyl-sn-glycerol 3-phosphate | cytosol | 2.3.1.51 | WP_067657753.1 | -
CDP-diacylglycerol synthetase (n-C18:0) | CTP + H+ + 1,2-dioctadecanoyl-sn-glycerol 3-phosphate => CDP-1,2-dioctadecanoylglycerol + Diphosphate | cytosol | 2.7.7.41 | WP_067660615.1 | -
Phosphatidylserine syntase (n-C18:0) | CDP-1,2-dioctadecanoylglycerol + L-Serine => CMP + H+ + Phosphatidylserine (dioctadecanoyl, n-C18:0) | cytosol | 2.7.8.8 | WP_067654173.1 | -
Phosphatidylserine decarboxylase (n-C18:0) | H+ + Phosphatidylserine (dioctadecanoyl, n-C18:0) => CO2 + Phosphatidylethanolamine (dioctadecanoyl, n-C18:0) | cytosol | 4.1.1.65 | WP_067653911.1 | -
Glycerol-3-phosphate acyltransferase (C18:1) | Glycerol 3-phosphate + Cis-octadec-11-enoyl-[acyl-carrier protein] (n-C18:1) => 1-octadec-11-enoyl-sn-glycerol 3-phosphate + Acyl carrier protein | cytosol | 2.3.1.15 | - | -
1-octadec-7-enoyl-sn-glycerol 3-phosphate O-acyltransferase (n-C18:1) | 1-octadec-11-enoyl-sn-glycerol 3-phosphate + Cis-octadec-11-enoyl-[acyl-carrier protein] (n-C18:1) => Acyl carrier protein + 1,2-dioctadec-11-enoyl-sn-glycerol 3-phosphate | cytosol | 2.3.1.51 | WP_067657753.1 | -
CDP-diacylglycerol synthetase (n-C18:1) | CTP + H+ + 1,2-dioctadec-11-enoyl-sn-glycerol 3-phosphate => CDP-1,2-dioctadec-11-enoylglycerol + Diphosphate | cytosol | 2.7.7.41 | WP_067660615.1 | -
CDP-Diacylglycerol pyrophostatase (n-C18:1) | CDP-1,2-dioctadec-11-enoylglycerol + H2O => CMP + 2 H+ + 1,2-dioctadec-11-enoyl-sn-glycerol 3-phosphate | cytosol | 3.6.1.26 | - | -
Glycerol-3-phosphate dehydrogenase (NAD) | Glycerol 3-phosphate + NAD+ <=> Dihydroxyacetone phosphate + H+ + NADH | cytosol | 1.1.1.94 | WP_067646433.1 or WP_067650919.1 or WP_067654529.1 or WP_067658633.1 | -
Lysophospholipase L2 (2-acylglycerophosphotidate, n-C14:0) | 2-tetradecanoyl-sn-glycerol 3-phosphate + H2O => Glycerol 3-phosphate + 2 H+ + Tetradecanoate (n-C14:0) | cytosol | 3.1.1.5 | - | -
2-acyl-glycerophospho-ethanolamine acyltransferase (n-C14:0) | 2-Acyl-sn-glycero-3-phosphoethanolamine (n-C14:0) + ATP + Tetradecanoate (n-C14:0) => AMP + Phosphatidylethanolamine (ditetradecanoyl, n-C14:0) + Diphosphate | cytosol | - | WP_067652736.1 or WP_067658484.1 | -
2-acyl-glycerophospho-glycerol acyltransferase (n-C14:0) | 2-Acyl-sn-glycero-3-phosphoglycerol (n-C14:0) + ATP + Tetradecanoate (n-C14:0) => AMP + Phosphatidylglycerol (ditetradecanoyl, n-C14:0) + Diphosphate | cytosol | - | WP_067652736.1 or WP_067658484.1 | -
Lysophospholipase L2 (2-acylglycerophosphotidate, n-C14:1) | 2-tetradec-7-enoyl-sn-glycerol 3-phosphate + H2O => Glycerol 3-phosphate + 2 H+ + Tetradecenoate (n-C14:1) | cytosol | 3.1.1.5 | - | -
2-acyl-glycerophospho-ethanolamine acyltransferase (n-C14:1) | 2-Acyl-sn-glycero-3-phosphoethanolamine (n-C14:1) + ATP + Tetradecenoate (n-C14:1) => AMP + Phosphatidylethanolamine (ditetradec-7-enoyl, n-C14:1) + Diphosphate | cytosol | - | WP_067652736.1 or WP_067658484.1 | -
2-acyl-glycerophospho-glycerol acyltransferase (n-C14:1) | 2-Acyl-sn-glycero-3-phosphoglycerol (n-C14:1) + ATP + Tetradecenoate (n-C14:1) => AMP + Phosphatidylglycerol (ditetradec-7-enoyl, n-C14:1) + Diphosphate | cytosol | - | WP_067652736.1 or WP_067658484.1 | -
Lysophospholipase L2 (2-acylglycerophosphotidate, n-C16:1) | 2-hexadec-9-enoyl-sn-glycerol 3-phosphate + H2O => Glycerol 3-phosphate + 2 H+ + Hexadecenoate (n-C16:1) | cytosol | - | - | -
2-acyl-glycerophospho-ethanolamine acyltransferase (n-C16:1) | 2-Acyl-sn-glycero-3-phosphoethanolamine (n-C16:1) + ATP + Hexadecenoate (n-C16:1) => AMP + Phosphatidylethanolamine (dihexadec-9enoyl, n-C16:1) + Diphosphate | cytosol | - | WP_067652736.1 or WP_067658484.1 | -
2-acyl-glycerophospho-glycerol acyltransferase (n-C16:1) | 2-Acyl-sn-glycero-3-phosphoglycerol (n-C16:1) + ATP + Hexadecenoate (n-C16:1) => AMP + Phosphatidylglycerol (dihexadec-9-enoyl, n-C16:1) + Diphosphate | cytosol | - | WP_067652736.1 or WP_067658484.1 | -
Lysophospholipase L2 (2-acylglycerophosphotidate, n-C18:1) | 2-octadec-11-enoyl-sn-glycerol 3-phosphate + H2O => Glycerol 3-phosphate + 2 H+ + Octadecenoate (n-C18:1) | cytosol | - | - | -
2-acyl-glycerophospho-ethanolamine acyltransferase (n-C18:1) | 2-Acyl-sn-glycero-3-phosphoethanolamine (n-C18:1) + ATP + Octadecenoate (n-C18:1) => AMP + Phosphatidylethanolamine (dioctadec-11-enoyl, n-C18:1) + Diphosphate | cytosol | - | WP_067652736.1 or WP_067658484.1 | -
2-acyl-glycerophospho-glycerol acyltransferase (n-C18:1) | 2-Acyl-sn-glycero-3-phosphoglycerol (n-C18:1) + ATP + Octadecenoate (n-C18:1) => AMP + Phosphatidylglycerol (dioctadec-11-enoyl, n-C18:1) + Diphosphate | cytosol | - | WP_067652736.1 or WP_067658484.1 | -
Lysophospholipase L2 (2-acylglycerophosphoethanolamine, n-C16:0) | 2-Acyl-sn-glycero-3-phosphoethanolamine (n-C16:0) + H2O => Sn-Glycero-3-phosphoethanolamine + H+ + Hexadecanoate (n-C16:0) | cytosol | 3.1.1.5 | WP_067655027.1 | -
Glycerophosphodiester phosphodiesterase (Glycerophosphoethanolamine) | Sn-Glycero-3-phosphoethanolamine + H2O => Ethanolamine + Glycerol 3-phosphate + H+ | cytosol | 3.1.4.46 | WP_067648581.1 | -
2-acyl-glycerophospho-ethanolamine acyltransferase (n-C16:0) | 2-Acyl-sn-glycero-3-phosphoethanolamine (n-C16:0) + ATP + Hexadecanoate (n-C16:0) => AMP + Phosphatidylethanolamine (dihexadecanoyl, n-C16:0) + Diphosphate | cytosol | 2.3.1.40 | WP_067652736.1 or WP_067658484.1 | -
2-acyl-glycerophospho-glycerol acyltransferase (n-C16:0) | 2-Acyl-sn-glycero-3-phosphoglycerol (n-C16:0) + ATP + Hexadecanoate (n-C16:0) => AMP + Phosphatidylglycerol (dihexadecanoyl, n-C16:0) + Diphosphate | cytosol | - | WP_067652736.1 or WP_067658484.1 | -
Lysophospholipase L2 (2-acylglycerophosphoethanolamine, n-C18:0) | 2-Acyl-sn-glycero-3-phosphoethanolamine (n-C18:0) + H2O => Sn-Glycero-3-phosphoethanolamine + H+ + Octadecanoate (n-C18:0) | cytosol | 3.1.1.5 | WP_067655027.1 | -
2-acyl-glycerophospho-ethanolamine acyltransferase (n-C18:0) | 2-Acyl-sn-glycero-3-phosphoethanolamine (n-C18:0) + ATP + Octadecanoate (n-C18:0) => AMP + Phosphatidylethanolamine (dioctadecanoyl, n-C18:0) + Diphosphate | cytosol | 2.3.1.40 | WP_067652736.1 or WP_067658484.1 | -
2-acyl-glycerophospho-glycerol acyltransferase (n-C18:0) | 2-Acyl-sn-glycero-3-phosphoglycerol (n-C18:0) + ATP + Octadecanoate (n-C18:0) => AMP + Phosphatidylglycerol (dioctadecanoyl, n-C18:0) + Diphosphate | cytosol | - | WP_067652736.1 or WP_067658484.1 | -
Phosphatidylglycerol phosphate phosphatase (periplasm, n-C16:0) | H2O + Phosphatidylglycerophosphate (dihexadecanoyl, n-C16:0) => Phosphatidylglycerol (dihexadecanoyl, n-C16:0) + Phosphate | periplasm | 3.1.3.27 | - | -
Cardiolipin synthase (periplasmic, n-C16:0) | 2 Phosphatidylglycerol (dihexadecanoyl, n-C16:0) <=> Cardiolipin (tetrahexadecanoyl, n-C16:0) + Glycerol | periplasm | - | WP_067657292.1 | -
Cardiolipin hydrolase (periplasm, n-C16:0) | Cardiolipin (tetrahexadecanoyl, n-C16:0) + H2O => H+ + 1,2-dihexadecanoyl-sn-glycerol 3-phosphate + Phosphatidylglycerol (dihexadecanoyl, n-C16:0) | periplasm | - | - | -
Phospholipase A2 (phosphatidate, n-C16:0) (periplasm) | H2O + 1,2-dihexadecanoyl-sn-glycerol 3-phosphate => 1-hexadecanoyl-sn-glycerol 3-phosphate + H+ + Hexadecanoate (n-C16:0) | periplasm | 3.1.1.4 | - | -
Lysophospholipase L1 (2-acylglycerophosphotidate, n-C16:0) (periplasm) | 1-hexadecanoyl-sn-glycerol 3-phosphate + H2O => Glycerol 3-phosphate + H+ + Hexadecanoate (n-C16:0) | periplasm | 3.1.1.5 | - | -
Phospholipase A1 (phosphatidylglycerol, n-C16:0) (periplasm) | H2O + Phosphatidylglycerol (dihexadecanoyl, n-C16:0) => 2-Acyl-sn-glycero-3-phosphoglycerol (n-C16:0) + H+ + Hexadecanoate (n-C16:0) | periplasm | - | - | -
Phospholipase A1 (phosphatidate, n-C12:0) (periplasm) | H2O + 1,2-didodecanoyl-sn-glycerol 3-phosphate => 2-dodecanoyl-sn-glycerol 3-phosphate + Dodecanoate (n-C12:0) | periplasm | 3.1.1.32 | - | -
Phospholipase A1 (phosphatidate, n-C14:0) (periplasm) | H2O + 1,2-ditetradecanoyl-sn-glycerol 3-phosphate => 2-tetradecanoyl-sn-glycerol 3-phosphate + Tetradecanoate (n-C14:0) | periplasm | 3.1.1.32 | - | -
Phospholipase A1 (phosphatidate, n-C14:1) (periplasm) | H2O + 1,2-ditetradec-7-enoyl-sn-glycerol 3-phosphate => 2-tetradec-7-enoyl-sn-glycerol 3-phosphate + Tetradecenoate (n-C14:1) | periplasm | 3.1.1.32 | - | -
Phospholipase A1 (phosphatidate, n-C16:1) (periplasm) | H2O + 1,2-dihexadec-9-enoyl-sn-glycerol 3-phosphate => 2-hexadec-9-enoyl-sn-glycerol 3-phosphate + Hexadecenoate (n-C16:1) | periplasm | - | - | -
Phospholipase A1 (phosphatidate, n-C18:1) (periplasm) | H2O + 1,2-dioctadec-11-enoyl-sn-glycerol 3-phosphate => 2-octadec-11-enoyl-sn-glycerol 3-phosphate + Octadecenoate (n-C18:1) | periplasm | - | - | -
Phospholipase A1 (phosphatidylethanolamine, n-C12:0) (periplasm) | H2O + Phosphatidylethanolamine (didodecanoyl, n-C12:0) => 2-Acyl-sn-glycero-3-phosphoethanolamine (n-C12:0) + Dodecanoate (n-C12:0) + H+ | periplasm | - | - | -
Phospholipase A1 (phosphatidylethanolamine, n-C14:0) (periplasm) | H2O + Phosphatidylethanolamine (ditetradecanoyl, n-C14:0) => 2-Acyl-sn-glycero-3-phosphoethanolamine (n-C14:0) + H+ + Tetradecanoate (n-C14:0) | periplasm | - | - | -
Phospholipase A1 (phosphatidylethanolamine, n-C14:1) (periplasm) | H2O + Phosphatidylethanolamine (ditetradec-7-enoyl, n-C14:1) => 2-Acyl-sn-glycero-3-phosphoethanolamine (n-C14:1) + H+ + Tetradecenoate (n-C14:1) | periplasm | - | - | -
Phospholipase A1 (phosphatidylethanolamine, n-C16:0) (periplasm) | H2O + Phosphatidylethanolamine (dihexadecanoyl, n-C16:0) => 2-Acyl-sn-glycero-3-phosphoethanolamine (n-C16:0) + H+ + Hexadecanoate (n-C16:0) | periplasm | 3.1.1.32 | - | -
Phospholipase A1 (phosphatidylethanolamine, n-C16:1) (periplasm) | H2O + Phosphatidylethanolamine (dihexadec-9enoyl, n-C16:1) => 2-Acyl-sn-glycero-3-phosphoethanolamine (n-C16:1) + H+ + Hexadecenoate (n-C16:1) | periplasm | - | - | -
Phospholipase A1 (phosphatidylethanolamine, n-C18:0) (periplasm) | H2O + Phosphatidylethanolamine (dioctadecanoyl, n-C18:0) => 2-Acyl-sn-glycero-3-phosphoethanolamine (n-C18:0) + H+ + Octadecanoate (n-C18:0) | periplasm | 3.1.1.32 | - | -
Phospholipase A1 (phosphatidylethanolamine, n-C18:1) (periplasm) | H2O + Phosphatidylethanolamine (dioctadec-11-enoyl, n-C18:1) => 2-Acyl-sn-glycero-3-phosphoethanolamine (n-C18:1) + H+ + Octadecenoate (n-C18:1) | periplasm | - | - | -
Phospholipase A1 (phosphatidylglycerol, n-C12:0) (periplasm) | H2O + Phosphatidylglycerol (didodecanoyl, n-C12:0) => 2-Acyl-sn-glycero-3-phosphoglycerol (n-C12:0) + Dodecanoate (n-C12:0) + H+ | periplasm | - | - | -
Phospholipase A1 (phosphatidylglycerol, n-C14:0) (periplasm) | H2O + Phosphatidylglycerol (ditetradecanoyl, n-C14:0) => 2-Acyl-sn-glycero-3-phosphoglycerol (n-C14:0) + H+ + Tetradecanoate (n-C14:0) | periplasm | - | - | -
Phospholipase A1 (phosphatidylglycerol, n-C14:1) (periplasm) | H2O + Phosphatidylglycerol (ditetradec-7-enoyl, n-C14:1) => 2-Acyl-sn-glycero-3-phosphoglycerol (n-C14:1) + H+ + Tetradecenoate (n-C14:1) | periplasm | - | - | -
Phospholipase A1 (phosphatidylglycerol, n-C16:1) (periplasm) | H2O + Phosphatidylglycerol (dihexadec-9-enoyl, n-C16:1) => 2-Acyl-sn-glycero-3-phosphoglycerol (n-C16:1) + H+ + Hexadecenoate (n-C16:1) | periplasm | - | - | -
Phospholipase A1 (phosphatidylglycerol, n-C18:0) (periplasm) | H2O + Phosphatidylglycerol (dioctadecanoyl, n-C18:0) => 2-Acyl-sn-glycero-3-phosphoglycerol (n-C18:0) + H+ + Octadecanoate (n-C18:0) | periplasm | - | - | -
Phospholipase A1 (phosphatidylglycerol, n-C18:1) (periplasm) | H2O + Phosphatidylglycerol (dioctadec-11-enoyl, n-C18:1) => 2-Acyl-sn-glycero-3-phosphoglycerol (n-C18:1) + H+ + Octadecenoate (n-C18:1) | periplasm | - | - | -
CDP-Diacylglycerol pyrophostatase (C16:0, C19:0) | H2O + Cdp diacylglycerol (C16:0, C19:0) => CMP + 2 H+ + 1,2-sn-glycerol 3-phosphate | cytosol | - | - | -
CDP-diacylglycerol synthetase (C16:0, C19:0) | CTP + H+ + 1,2-sn-glycerol 3-phosphate => Diphosphate + Cdp diacylglycerol (C16:0, C19:0) | cytosol | - | WP_084505832.1 | -
CDAPPA190 | H2O + Cdp diacylglycerol (C19:0, C19:0) => CMP + 2 H+ + 1,2-sn-glycerol 3-phosphate | cytosol | - | - | -
DASYN190190 | CTP + H+ + 1,2-sn-glycerol 3-phosphate => Diphosphate + Cdp diacylglycerol (C19:0, C19:0) | cytosol | - | WP_084505832.1 | -

Genes: WP_067652736.1, WP_067658484.1, WP_067657753.1, WP_067647243.1, WP_067655114.1, WP_067656637.1, WP_067657292.1, WP_084505551.1, WP_067660615.1, WP_084505832.1, WP_084505141.1, WP_067646433.1, WP_067650919.1, WP_067654529.1, WP_067658633.1, WP_067648581.1, WP_067655027.1, WP_067649671.1, WP_067656746.1, WP_067653911.1, WP_067654173.1

Subsystem: Glycerophospholipid metabolism